CTP biosynthesis via de novo pathway in Plenodomus tracheiphilus IPT5

Class: Pyrimidine metabolism. Proteins placed by automatic annotation (unreviewed entries).

Sub-pathway: CTP from UDP
Step 2 of 2: CTP synthase (glutamine hydrolyzing) (EC 6.3.4.2). Genes: T440DRAFT_262632 (A0A6A7AR11)
  UTP + L-glutamine + ATP + H2O = CTP + L-glutamate + ADP + phosphate + 2 H(+) [RHEA:26426]
